L-tyrosine biosynthesis in Compostibacillus humi

Class: Amino-acid biosynthesis. Proteins placed by automatic annotation (unreviewed entries).

Sub-pathway: (4-hydroxyphenyl)pyruvate from prephenate (NAD(+) route)
Step 1 of 1: prephenate dehydrogenase (EC 1.3.1.12). Genes: tyrA (GCM10010978_02160, A0A8J3EJ37)
  prephenate + NAD(+) = 3-(4-hydroxyphenyl)pyruvate + CO2 + NADH [RHEA:13869]
